Arginine biosynthesis - Priestia megaterium QM B1551
KEGG pathway bmq00220
Organism: Priestia megaterium QM B1551 (Prokaryotes > Bacteria > Bacilli > Priestia)
Genes are placed on KEGG's reference pathway by orthology. The organism may not use every step.
Class: Metabolism > Amino acid metabolism

Ornithine biosynthesis, glutamate => ornithine (module M00028, complete in this genome)
Step 1: L-Glutamate => N-Acetyl-L-glutamate. Acetyl-CoA + L-Glutamate <=> CoA + N-Acetyl-L-glutamate (R00259, EC 2.3.1.1). Catalysed by glutamate N-acetyltransferase / amino-acid N-acetyltransferase: argJ (BMQ_0678).
Step 2: N-Acetyl-L-glutamate => N-Acetyl-L-glutamate 5-phosphate. ATP + N-Acetyl-L-glutamate <=> ADP + N-Acetyl-L-glutamate 5-phosphate (R02649, EC 2.7.2.8). Catalysed by acetylglutamate kinase: argB (BMQ_0679).
Step 3: N-Acetyl-L-glutamate 5-phosphate => N-Acetyl-L-glutamate 5-semialdehyde. N-Acetyl-L-glutamate 5-semialdehyde + Orthophosphate + NADP+ <=> N-Acetyl-L-glutamate 5-phosphate + NADPH + H+ (R03443, EC 1.2.1.38). Catalysed by N-acetyl-gamma-glutamyl-phosphate reductase: argC (BMQ_0677).
Step 4: N-Acetyl-L-glutamate 5-semialdehyde => N-Acetylornithine. N-Acetylornithine + 2-Oxoglutarate <=> N-Acetyl-L-glutamate 5-semialdehyde + L-Glutamate (R02283, EC 2.6.1.11). Catalysed by acetylornithine/N-succinyldiaminopimelate aminotransferase: argD (BMQ_0680).
Step 5: N-Acetylornithine => L-Ornithine. N-Acetylornithine + H2O <=> Acetate + L-Ornithine (R00669, EC 3.5.1.16). Catalysed by acetylornithine deacetylase: argE (BMQ_4042). Alternatively: N-Acetylornithine + L-Glutamate <=> L-Ornithine + N-Acetyl-L-glutamate (R02282, EC 2.3.1.35). Catalysed by glutamate N-acetyltransferase / amino-acid N-acetyltransferase: argJ.

Arginine biosynthesis, ornithine => arginine (module M00844, complete in this genome)
Step 1: Carbamoyl phosphate + L-Ornithine => L-Citrulline. Carbamoyl phosphate + L-Ornithine <=> Orthophosphate + L-Citrulline (R01398, EC 2.1.3.3). Catalysed by ornithine carbamoyltransferase: argF (BMQ_0683).
Step 2: L-Citrulline + L-Aspartate => N-(L-Arginino)succinate. ATP + L-Citrulline + L-Aspartate <=> AMP + Diphosphate + N-(L-Arginino)succinate (R01954, EC 6.3.4.5). Catalysed by argininosuccinate synthase: argG (BMQ_4790).
Step 3: N-(L-Arginino)succinate => L-Arginine + Fumarate. N-(L-Arginino)succinate <=> Fumarate + L-Arginine (R01086, EC 4.3.2.1). Catalysed by argininosuccinate lyase: argH (BMQ_4789).

Ornithine-ammonia cycle (module M00978, partly present)
Step 1: Ammonia => L-Glutamine. ATP + L-Glutamate + Ammonia <=> ADP + Orthophosphate + L-Glutamine (R00253, EC 6.3.1.2). Catalysed by glutamine synthetase: glnA (BMQ_4099).
Step 2: L-Glutamine => Carbamoyl phosphate. 2 ATP + L-Glutamine + HCO3- + H2O <=> 2 ADP + Orthophosphate + L-Glutamate + Carbamoyl phosphate (R00575, EC 6.3.5.5). Catalysed by carbamoyl-phosphate synthase large subunit: carB (BMQ_0682), pyrAB (BMQ_4252); carbamoyl-phosphate synthase small subunit: carA (BMQ_0681), pyrAA (BMQ_4253).
Step 3: Carbamoyl phosphate => L-Citrulline. Reaction R01398 (argF), as in step 1 of module M00844.
Step 4: L-Citrulline => N-(L-Arginino)succinate. Reaction R01954 (argG), as in step 2 of module M00844.
Step 5: N-(L-Arginino)succinate => L-Arginine. Reaction R01086 (argH), as in step 3 of module M00844.
Step 6: L-Arginine => CO2 + Ammonia. Reaction R13308. No gene is listed for this step.

Further reactions
  N-Acetyl-L-citrulline => L-Citrulline. N-Acetyl-L-citrulline + H2O <=> Acetate + L-Citrulline (R09107, EC 3.5.1.16). Catalysed by acetylornithine deacetylase: argE.
  L-Arginine => L-Ornithine + Urea. L-Arginine + H2O <=> L-Ornithine + Urea (R00551, EC 3.5.3.1). Catalysed by arginase: argI (BMQ_0191), argI (BMQ_3899).
  L-Glutamate <=> Ammonia. L-Glutamate + NAD+ + H2O <=> 2-Oxoglutarate + Ammonia + NADH + H+ (R00243, EC 1.4.1.2). Catalysed by glutamate dehydrogenase: rocG (BMQ_2437), gudB (BMQ_4354).
  L-Glutamate <=> Ammonia. L-Glutamate + NADP+ + H2O <=> 2-Oxoglutarate + Ammonia + NADPH + H+ (R00248, EC 1.4.1.4). Catalysed by glutamate dehydrogenase (NADP+): BMQ_pBM70022.
  L-Arginine <=> L-Citrulline. 2 L-Arginine + 3 Reduced flavodoxin + 4 Oxygen <=> 2 L-Citrulline + 2 Nitric oxide + 3 Oxidized flavodoxin + 4 H2O (R11711, EC 1.14.14.47). Catalysed by nitric-oxide synthase, bacterial: nos (BMQ_0362).
  L-Glutamine => Ammonia. L-Glutamine + H2O <=> L-Glutamate + Ammonia (R00256, EC 3.5.1.2, 6.3.5.5). Catalysed by glutaminase: glsA (BMQ_0803); carbamoyl-phosphate synthase large subunit: carB, pyrAB; carbamoyl-phosphate synthase small subunit: carA, pyrAA; phosphoribosylformylglycinamidine synthase subunit PurQ / glutaminase: purQ (BMQ_0282).
  Urea => Ammonia + HCO3-. Urea + 2 H2O <=> HCO3- + 2 Ammonia (R13420, EC 3.5.1.5). Catalysed by urease subunit alpha: ureC (BMQ_2960); urease subunit beta: ureB (BMQ_2961); urease subunit gamma: ureA (BMQ_2962).
  2-Oxoglutarate => L-Glutamate. L-Aspartate + 2-Oxoglutarate <=> Oxaloacetate + L-Glutamate (R00355, EC 2.6.1.1). Catalysed by aspartate aminotransferase: aspB (BMQ_1397).

Modules complete in this genome
  Ornithine biosynthesis, glutamate => ornithine (M00028)
  Arginine biosynthesis, ornithine => arginine (M00844)
